Organism: Aegilops tauschii
Source: MapMan bin assignment (PLAZA 5.0)

Genes assigned to this bin (4):
AET4Gv20442600, AET3Gv20630500, AET1Gv20570200, AET2Gv20222500

MapMan bin: RNA processing > pre-mRNA splicing > spliceosome-associated non-snRNP factor activities > splicing factor (SR30/34)
Identifier: 16.2.6.1
Parent bin: RNA processing > pre-mRNA splicing > spliceosome-associated non-snRNP factor activities
